MapMan bin: Coenzyme metabolism > molybdenum cofactor biosynthesis > molybdenum ion insertion > bifunctional molybdopterin adenylyltransferase and molybdenumtransferase (CNX1)
Species: Helianthus annuus
Database: MapMan bin assignment (PLAZA 5.0)
Identifier: 7.1.3.1
Parent bin: Coenzyme metabolism > molybdenum cofactor biosynthesis > molybdenum ion insertion

Genes assigned to this bin (1):
- HanXRQChr06g0180651
